# Sulfur relay system - Mycolicibacter virginiensis
KEGG pathway mvm04122
Organism: Mycolicibacter virginiensis (Prokaryotes > Bacteria > Actinomycetota > Mycolicibacter)
The steps and any description are KEGG's general ones. This genome's genes are matched to them by orthology.
Class: Genetic Information Processing > Folding, sorting and degradation

Interactions and regulation (reference wiring, genes placed by orthology)
  Key: -> activation, -| inhibition, => induced expression, =| repressed expression, --- binding, -+- dissociation, ..> indirect effect, -/- lost interaction, ... state change.
  MJO54_15675 [iscS] -> MJO54_17220 [TST]/MJO54_19955 [TST]/MJO54_08640 [TST]
  MJO54_04300 [moaD] --- moeZ
  MJO54_04300 [moaD] -> MJO54_04290 [MOCS2B]
  MJO54_15675 [iscS] -> moeZ

Genes
  MJO54_15675: cysteine desulfurase [K04487; EC 2.8.1.7]
  MJO54_17220: sulfurtransferase [K01011; EC 2.8.1.1, 2.8.1.2]
  MJO54_19955: sulfurtransferase [K01011; EC 2.8.1.1, 2.8.1.2]
  MJO54_08640: sulfurtransferase [K01011; EC 2.8.1.1, 2.8.1.2]
  mnmA (MJO54_15670): tRNA 2-thiouridine(34) synthase MnmA [K00566; EC 2.8.1.13]
  MJO54_04290: molybdenum cofactor biosynthesis protein MoaE [K03635; EC 2.8.1.12]
  moaA (MJO54_04305): GTP 3',8-cyclase MoaA [K03639; EC 4.1.99.22]
  MJO54_04300: MoaD/ThiS family protein [K03636]
  moeZ (MJO54_16635): adenylyltransferase/sulfurtransferase MoeZ [K21147; EC 2.7.7.80, 2.7.7.-, 2.8.1.11, 2.8.1.-]
  moaC (MJO54_04280): cyclic pyranopterin monophosphate synthase MoaC [K03637; EC 4.6.1.17]
  thiS (MJO54_02010): sulfur carrier protein ThiS [K03154]
